L-methionine biosynthesis via de novo pathway in Heterodermia speciosa

Class: Amino-acid biosynthesis. Proteins placed by automatic annotation (unreviewed entries).

Sub-pathway: L-homoserine from L-aspartate
Step 2 of 3: aspartate-semialdehyde dehydrogenase (EC 1.2.1.11). Genes: HETSPECPRED_009786 (A0A8H3G9I3)
  L-aspartate 4-semialdehyde + phosphate + NADP(+) = 4-phospho-L-aspartate + NADPH + H(+) [RHEA:24284]
Step 3 of 3: homoserine dehydrogenase (EC 1.1.1.3). Genes: HETSPECPRED_007359 (A0A8H3FNN0)
  L-homoserine + NADP(+) = L-aspartate 4-semialdehyde + NADPH + H(+) [RHEA:15761]

Not placed at a step:
Other members. Genes: MET6 (HETSPECPRED_004323, A0A8H3FA88)
